molybdenum cofactor biosynthesis in Paraburkholderia fungorum
Subsystem of Paraburkholderia_fungorum_MAG_07_testmultiplegenomes (TheMEMOLab/SalmonMicrobialGenomeAtlas_SMGA), a genome-scale metabolic model of Paraburkholderia fungorum. It holds 6 reactions and 7 genes.
The model file names no subsystems; reactions are grouped by the subsystem or pathway that their identifiers have in BiGG, VMH, KEGG or MetaCyc, so a group may be only a fragment of its pathway.

1. ATP molybdopterin adenylyltransferase (R_rxn16574), EC 2.7.7.75
   ATP + M02488 <=> Diphosphate + 5'-O-{[({[(5aR,8R,9aR)-2-amino-4-oxo-6-sulfanyl-7-sulfido-3,5,5a,8,9a,10-hexahydro-4H-pyrano[3,2-g]pteridin-8-yl]methoxy}phosphinato)oxy]phosphinato}adenosine  (cytosol)
   Genes: Paraburkholderia_fungorum_MAG_07__testmultiplegenomes.RAST.CDS.6768

2. adenylyl molybdopterin molybdate molybdate transferase AMP forming (R_rxn16583), EC 2.10.1.1
   H+ + 5'-O-{[({[(5aR,8R,9aR)-2-amino-4-oxo-6-sulfanyl-7-sulfido-3,5,5a,8,9a,10-hexahydro-4H-pyrano[3,2-g]pteridin-8-yl]methoxy}phosphinato)oxy]phosphinato}adenosine + Molybdate => H2O + AMP + Mo-molybdopterin  (cytosol)
   Genes: Paraburkholderia_fungorum_MAG_07__testmultiplegenomes.RAST.CDS.6723 or Paraburkholderia_fungorum_MAG_07__testmultiplegenomes.RAST.CDS.8057

3. adenylyltransferase and sulfurtransferase MOCS3 (R_rxn21729), EC 2.7.7.80
   Diphosphate + Carboxyadenylated-MPT-synthases => ATP + cpd27484  (cytosol)
   Genes: Paraburkholderia_fungorum_MAG_07__testmultiplegenomes.RAST.CDS.5811

4. thiocarboxylated molybdopterin synthase cyclic pyranopterin monophosphate sulfurtransferase (R_rxn24830), EC 2.8.1.12
   M02488 + 2 cpd27484 => H2O + 8-amino-2,12,12-trihydroxy-4,4a,5a,6,9,10,11,11a,12,12a-decahydro-[1,3,2]dioxaphosphinino[4',5':5,6]pyrano[3,2-g]pteridine 2-oxide + 2 Thiocarboxylated-MPT-synthases  (cytosol)
   Genes: Paraburkholderia_fungorum_MAG_07__testmultiplegenomes.RAST.CDS.8055

5. R_rxn45996, EC 4.6.1.17
   H2O + (8S)-3',8-cyclo-7,8-dihydroguanosine 5'-triphosphate <=> Diphosphate + 8-amino-2,12,12-trihydroxy-4,4a,5a,6,9,10,11,11a,12,12a-decahydro-[1,3,2]dioxaphosphinino[4',5':5,6]pyrano[3,2-g]pteridine 2-oxide  (cytosol)
   Genes: Paraburkholderia_fungorum_MAG_07__testmultiplegenomes.RAST.CDS.6426

6. R_rxn45425, EC 4.1.99.22
   S-Adenosyl-L-methionine + GTP + A(H2) <=> H+ + L-Methionine + 5'-Deoxyadenosine + an oxidized electron carrier + (8S)-3',8-cyclo-7,8-dihydroguanosine 5'-triphosphate  (cytosol)
   Genes: Paraburkholderia_fungorum_MAG_07__testmultiplegenomes.RAST.CDS.6721

Genes: Paraburkholderia_fungorum_MAG_07__testmultiplegenomes.RAST.CDS.6768, Paraburkholderia_fungorum_MAG_07__testmultiplegenomes.RAST.CDS.6723, Paraburkholderia_fungorum_MAG_07__testmultiplegenomes.RAST.CDS.8057, Paraburkholderia_fungorum_MAG_07__testmultiplegenomes.RAST.CDS.5811, Paraburkholderia_fungorum_MAG_07__testmultiplegenomes.RAST.CDS.8055, Paraburkholderia_fungorum_MAG_07__testmultiplegenomes.RAST.CDS.6721, Paraburkholderia_fungorum_MAG_07__testmultiplegenomes.RAST.CDS.6426